A KEGG organism pathway
Organism: Winogradskyella sp. PG-2 (Prokaryotes > Bacteria > Bacteroidota > Winogradskyella)
Derived from the reference map by orthology, which does not show that the pathway is active here.

[Reaction sequence 1]
Step 1: 5-Phospho-alpha-D-ribose 1-diphosphate <=> 1-(5-Phospho-D-ribosyl)-ATP. 1-(5-Phospho-D-ribosyl)-ATP + Diphosphate <=> ATP + 5-Phospho-alpha-D-ribose 1-diphosphate (R01071, EC 2.4.2.17). Catalysed by ATP phosphoribosyltransferase: WPG_3196.
Step 2: 1-(5-Phospho-D-ribosyl)-ATP => Phosphoribosyl-AMP. 1-(5-Phospho-D-ribosyl)-ATP + H2O <=> Phosphoribosyl-AMP + Diphosphate (R04035, EC 3.6.1.31). Catalysed by phosphoribosyl-AMP cyclohydrolase / phosphoribosyl-ATP pyrophosphohydrolase: WPG_3189.
Step 3: Phosphoribosyl-AMP => 5-(5-Phospho-D-ribosylaminoformimino)-1-(5-phosphoribosyl)-imidazole-4-carboxamide. Phosphoribosyl-AMP + H2O <=> 5-(5-Phospho-D-ribosylaminoformimino)-1-(5-phosphoribosyl)-imidazole-4-carboxamide (R04037, EC 3.5.4.19). Catalysed by phosphoribosyl-AMP cyclohydrolase / phosphoribosyl-ATP pyrophosphohydrolase: WPG_3189.
Step 4: 5-(5-Phospho-D-ribosylaminoformimino)-1-(5-phosphoribosyl)-imidazole-4-carboxamide <=> N-(5'-Phospho-D-1'-ribulosylformimino)-5-amino-1-(5''-phospho-D-ribosyl)-4-imidazolecarboxamide (R04640, EC 5.3.1.16). Catalysed by phosphoribosylformimino-5-aminoimidazole carboxamide ribotide isomerase: WPG_3191.
Step 5: N-(5'-Phospho-D-1'-ribulosylformimino)-5-amino-1-(5''-phospho-D-ribosyl)-4-imidazolecarboxamide => D-erythro-1-(Imidazol-4-yl)glycerol 3-phosphate. N-(5'-Phospho-D-1'-ribulosylformimino)-5-amino-1-(5''-phospho-D-ribosyl)-4-imidazolecarboxamide + L-Glutamine <=> D-erythro-1-(Imidazol-4-yl)glycerol 3-phosphate + 1-(5'-Phosphoribosyl)-5-amino-4-imidazolecarboxamide + L-Glutamate (R04558, EC 4.3.2.10). Catalysed by imidazole glycerol-phosphate synthase subunit HisF: WPG_3190; imidazole glycerol-phosphate synthase subunit HisH: WPG_3192.
Step 6: D-erythro-1-(Imidazol-4-yl)glycerol 3-phosphate => 3-(Imidazol-4-yl)-2-oxopropyl phosphate. D-erythro-1-(Imidazol-4-yl)glycerol 3-phosphate <=> 3-(Imidazol-4-yl)-2-oxopropyl phosphate + H2O (R03457, EC 4.2.1.19). Catalysed by imidazoleglycerol-phosphate dehydratase / histidinol-phosphatase: WPG_3193.
Step 7: 3-(Imidazol-4-yl)-2-oxopropyl phosphate <=> L-Histidinol phosphate. L-Histidinol phosphate + 2-Oxoglutarate <=> 3-(Imidazol-4-yl)-2-oxopropyl phosphate + L-Glutamate (R03243, EC 2.6.1.9). Catalysed by histidinol-phosphate aminotransferase: WPG_3194.
Step 8: L-Histidinol phosphate => L-Histidinol. L-Histidinol phosphate + H2O <=> L-Histidinol + Orthophosphate (R03013, EC 3.1.3.15). Catalysed by imidazoleglycerol-phosphate dehydratase / histidinol-phosphatase: WPG_3193.
Step 9: L-Histidinol => L-Histidinal. L-Histidinol + NAD+ <=> L-Histidinal + NADH + H+ (R03012, EC 1.1.1.23). Catalysed by histidinol dehydrogenase: WPG_3195.
Step 10: L-Histidinal => L-Histidine. L-Histidinal + H2O + NAD+ <=> L-Histidine + NADH + H+ (R01163, EC 1.1.1.23). Catalysed by histidinol dehydrogenase: WPG_3195.

[Reaction sequence 2 (genes listed for only part of it)]
Step 1: L-Histidine => Urocanate. L-Histidine <=> Urocanate + Ammonia (R01168, EC 4.3.1.3). Catalysed by histidine ammonia-lyase: WPG_3322.
Step 2: Urocanate => 4-Imidazolone-5-propanoate. 4-Imidazolone-5-propanoate <=> Urocanate + H2O (R02914, EC 4.2.1.49). Catalysed by urocanate hydratase: WPG_0668.
Step 3: 4-Imidazolone-5-propanoate => N-Formimino-L-glutamate. 4-Imidazolone-5-propanoate + H2O <=> N-Formimino-L-glutamate (R02288, EC 3.5.2.7). Catalysed by imidazolonepropionase: WPG_3272.
Step 4: N-Formimino-L-glutamate => N-Formyl-L-glutamate. Reaction R02286. No gene is listed for this step.
Step 5: N-Formyl-L-glutamate => L-Glutamate. Reaction R00525. No gene is listed for this step.
* Alternative to steps 4-5: N-Formimino-L-glutamate => L-Glutamate. N-Formimino-L-glutamate + H2O <=> L-Glutamate + Formamide (R02285, EC 3.5.3.8). Catalysed by formiminoglutamase: WPG_3274.

[Further reactions]
* L-Histidine => Hercynine. L-Histidine + 3 S-Adenosyl-L-methionine + H+ <=> Hercynine + 3 S-Adenosyl-L-homocysteine (R01169, EC 2.1.1.44). Catalysed by L-histidine Nalpha-methyltransferase: WPG_1786.
* Imidazole-4-acetaldehyde => Imidazole-4-acetate. Imidazole-4-acetaldehyde + NAD+ + H2O <=> Imidazole-4-acetate + NADH + H+ (R04065, EC 1.2.1.3). Catalysed by aldehyde dehydrogenase (NAD+): WPG_0936.

This pathway is Histidine metabolism - Winogradskyella sp. PG-2.
KEGG pathway win00340
Class: Metabolism > Amino acid metabolism

[Modules complete in this genome]
* Histidine biosynthesis, PRPP => histidine (M00026)
* Histidine degradation, histidine => N-formiminoglutamate => glutamate (M00045)
